Chromatin organisation > chromatin structure > DNA wrapping > histone (H2A)
Hordeum vulgare, MapMan bin assignment (PLAZA 5.0)

Identifier: 12.1.1.1
Parent bin: Chromatin organisation > chromatin structure > DNA wrapping

Genes assigned to this bin (51):
Horvu_MOREX_7H01G672100, Horvu_MOREX_7H01G577200, Horvu_MOREX_4H01G189800, Horvu_MOREX_7H01G164400, Horvu_MOREX_4H01G401800, Horvu_MOREX_6H01G041700, Horvu_MOREX_6H01G071100, Horvu_MOREX_1H01G461100, Horvu_MOREX_1H01G041400, Horvu_MOREX_6H01G042000, Horvu_MOREX_4H01G322900, Horvu_MOREX_5H01G404500, Horvu_MOREX_6H01G050800, Horvu_MOREX_5H01G620100, Horvu_MOREX_6H01G142000, Horvu_MOREX_5H01G645500, Horvu_MOREX_5H01G164500, Horvu_MOREX_3H01G087500, Horvu_MOREX_7H01G602200, Horvu_MOREX_5H01G485600, Horvu_MOREX_6H01G588300, Horvu_MOREX_1H01G041900, Horvu_MOREX_3H01G716200, Horvu_MOREX_5H01G558200, Horvu_MOREX_2H01G683900,
Horvu_MOREX_4H01G323200, Horvu_MOREX_1H01G224300, Horvu_MOREX_6H01G042400, Horvu_MOREX_4H01G054600, Horvu_MOREX_6H01G042100, Horvu_MOREX_6H01G041900, Horvu_MOREX_5H01G654400, Horvu_MOREX_3H01G406300, Horvu_MOREX_1H01G570200, Horvu_MOREX_6H01G195200, Horvu_MOREX_5H01G404400, Horvu_MOREX_5H01G639700, Horvu_MOREX_7H01G602600, Horvu_MOREX_7H01G605500, Horvu_MOREX_6H01G072200, Horvu_MOREX_6H01G141900, Horvu_MOREX_7H01G708500, Horvu_MOREX_Un01G077300, Horvu_MOREX_6H01G426600, Horvu_MOREX_5H01G537300, Horvu_MOREX_6H01G141600, Horvu_MOREX_2H01G292000, Horvu_MOREX_6H01G042500, Horvu_MOREX_7H01G672200, Horvu_MOREX_7H01G244700,
Horvu_MOREX_2H01G292100
